# Fructose and mannose metabolism - Bacillus mobilis
KEGG pathway bmob00051
Organism: Bacillus mobilis (Prokaryotes > Bacteria > Bacilli > Bacillus)
Projected from a reference pathway through KEGG orthologs, so not all of it need apply to this organism.
Class: Metabolism > Carbohydrate metabolism

GDP-Man biosynthesis, Fru-6P => GDP-Man (module M01000, complete in this genome):
Step 1: D-Fructose 6-phosphate <=> D-Mannose 6-phosphate. D-Mannose 6-phosphate <=> D-Fructose 6-phosphate (R00772, EC 5.3.1.8). Catalysed by mannose-6-phosphate isomerase: manA (MLA2C4_27210), manA (MLA2C4_27240).
Step 2: D-Mannose 6-phosphate <=> D-Mannose 1-phosphate (R01818, EC 5.4.2.8). Catalysed by mannose-1-phosphate guanylyltransferase / phosphomannomutase: MLA2C4_22305.
Step 3: D-Mannose 1-phosphate => GDP-mannose. GTP + D-Mannose 1-phosphate <=> Diphosphate + GDP-mannose (R00885, EC 2.7.7.13). Catalysed by mannose-1-phosphate guanylyltransferase: MLA2C4_27250; mannose-1-phosphate guanylyltransferase / phosphomannomutase: MLA2C4_22305.

GDP-L-Fuc biosynthesis, GDP-Man => GDP-L-Fuc (module M01016, complete in this genome):
Step 1: GDP-mannose => GDP-4-dehydro-6-deoxy-D-mannose. GDP-mannose <=> GDP-4-dehydro-6-deoxy-D-mannose + H2O (R00888, EC 4.2.1.47). Catalysed by GDPmannose 4,6-dehydratase: gmd (MLA2C4_27280).
Step 2: GDP-4-dehydro-6-deoxy-D-mannose => GDP-L-fucose. GDP-L-fucose + NADP+ <=> GDP-4-dehydro-6-deoxy-D-mannose + NADPH + H+ (R05692, EC 1.1.1.271). Catalysed by GDP-L-fucose synthase: MLA2C4_27285.

Further reactions:
  D-Fructose 6-phosphate => D-Fructose 1,6-bisphosphate. ATP + D-Fructose 6-phosphate <=> ADP + D-Fructose 1,6-bisphosphate (R00756, EC 2.7.1.11). Catalysed by 6-phosphofructokinase 1: MLA2C4_23895.
  D-Fructose 1,6-bisphosphate => D-Fructose 6-phosphate. D-Fructose 1,6-bisphosphate + H2O <=> D-Fructose 6-phosphate + Orthophosphate (R00762, EC 3.1.3.11). Catalysed by fructose-1,6-bisphosphatase II: glpX (MLA2C4_25820), glpX (MLA2C4_27615).
  D-Fructose 1,6-bisphosphate <=> D-Glyceraldehyde 3-phosphate. D-Fructose 1,6-bisphosphate <=> Glycerone phosphate + D-Glyceraldehyde 3-phosphate (R01068, EC 4.1.2.13). Catalysed by fructose-bisphosphate aldolase, class II: MLA2C4_27625.
  D-Glyceraldehyde 3-phosphate <=> Glycerone phosphate (R01015, EC 5.3.1.1). Catalysed by triosephosphate isomerase (TIM): MLA2C4_26575.
  D-Fructose 1-phosphate <=> Glycerone phosphate + D-Glyceraldehyde (R02568, EC 4.1.2.13). Catalysed by fructose-bisphosphate aldolase, class II: MLA2C4_27625.
  D-Fructose 1-phosphate => D-Fructose 1,6-bisphosphate. ATP + D-Fructose 1-phosphate <=> ADP + D-Fructose 1,6-bisphosphate (R13203, EC 2.7.1.56). Catalysed by 1-phosphofructokinase: pfkB (MLA2C4_19415).
  D-Fructose => D-Fructose 1-phosphate. Protein N(pi)-phospho-L-histidine + D-Fructose <=> Protein histidine + D-Fructose 1-phosphate (R03232, EC 2.7.1.202). Catalysed by fructose PTS system EIIBC or EIIC component: MLA2C4_19410.
  D-Mannose => D-Mannose 6-phosphate. Protein N(pi)-phospho-L-histidine + D-Mannose <=> Protein histidine + D-Mannose 6-phosphate (R02630, EC 2.7.1.191). Catalysed by mannose PTS system EIIBCA component: MLA2C4_27215.
  L-Fuculose 1-phosphate => (S)-Lactaldehyde + Glycerone phosphate. L-Fuculose 1-phosphate <=> Glycerone phosphate + (S)-Lactaldehyde (R02262, EC 4.1.2.17). Catalysed by L-fuculose-phosphate aldolase: MLA2C4_02045.
  D-Allose 6-phosphate <=> D-Allulose 6-phosphate (R09030, EC 5.3.1.6). Catalysed by ribose 5-phosphate isomerase B: rpiB (MLA2C4_27525).

Compounds on the reference map, across all species:
D-Fructose 6-phosphate; D-Fructose; GDP-mannose; Glycerone phosphate; D-Glyceraldehyde 3-phosphate; D-Mannose; (S)-Lactate; L-Sorbose; alpha-D-Glucose; D-Mannose 6-phosphate; GDP-L-fucose; D-Fructose 1,6-bisphosphate; Mannitol; (S)-Lactaldehyde; Mannan; L-Rhamnose; D-Glyceraldehyde; D-Mannose 1-phosphate; D-Mannitol 1-phosphate; beta-D-Fructose 2,6-bisphosphate; D-Sorbitol; L-Rhamnulose; GDP-D-mannuronate; L-Fucose; D-Fructose 1-phosphate; Sorbitol 6-phosphate; L-Fuculose 1-phosphate; L-Rhamnulose 1-phosphate; GDP-4-dehydro-6-deoxy-D-mannose; Fructan; D-Allose; L-Fuconate; L-Fuculose; (Alginate)n; L-Rhamnonate; L-Rhamnofuranose; 1,4-beta-D-Mannan; Sorbose 1-phosphate; D-Allose 6-phosphate; GDP-6-deoxy-D-talose; L-Fucose 1-phosphate; L-Rhamnono-1,4-lactone; GDP-6-deoxy-D-mannose; beta-D-Fructose 2-phosphate; 2-Dehydro-3-deoxy-L-fuconate; 2-Dehydro-3-deoxy-L-rhamnonate; (beta-D-Mannuronate)n; Oligouronide with 4-deoxy-alpha-L-erythro-hex-4-enopyranuronosyl group; ADP-mannose; 2-(alpha-D-Mannosyl)-3-phosphoglycerate; 2-O-(alpha-D-Mannosyl)-D-glycerate; L-Fucono-1,5-lactone; D-Allulose 6-phosphate; 2,4-Diketo-3-deoxy-L-fuconate; beta-L-Fucopyranose

Modules complete in this genome:
  GDP-L-Fuc biosynthesis, GDP-Man => GDP-L-Fuc (M01016)
  GDP-Man biosynthesis, Fru-6P => GDP-Man (M01000)

Related pathways:
  Glycolysis / Gluconeogenesis; Galactose metabolism; Ascorbate and aldarate metabolism; Amino sugar and nucleotide sugar metabolism; Pyruvate metabolism
